Phenylalanine metabolism

Organism: Dictyostelium discoideum
Source: Reactome R-DDI-8964208; GO: obsolete L-phenylalanine metabolic process (GO:0006558)

Inferred computationally, by protein orthology, from the curated human pathway; names of forms and residue numbers follow that pathway's proteins.

Part of: Phenylalanine and tyrosine metabolism

Steps, following the curated links (steps without a link are placed after those that make their inputs), forming a cycle whose starting point here is arbitrary:

(1) PAH:Fe2+ tetramer hydroxylates L-Phe to L-Tyr
Equation: L-Phe + BH4 + O2 → L-Tyr + 4aOH-BH4
Location: cytosol
Enzyme or catalyst: PAH:Fe2+ tetramer, phenylalanine 4-monooxygenase activity (EC 1.14.16.1)
Where:
  L-Phe = L-phenylalanine zwitterion
  BH4 = sapropterin
  L-Tyr = L-tyrosine zwitterion
  4aOH-BH4 = 4a-hydroxy-L-erythro-5,6,7,8-tetrahydrobiopterin
  PAH:Fe2+ tetramer = complex of 4 PAH, 4 Fe2+
PMID: 9642259, 8889590, 12126628
Next: step 2
Leads on, in another pathway, to: TAT deaminates tyrosine (in Tyrosine catabolism)

(2) 4a-hydroxytetrahydrobiopterin => q-dihydrobiopterin + H2O
Equation: 4aOH-BH4 → qDHB + H2O
Location: cytosol
Enzyme or catalyst: PCBD1 tetramer, 4-alpha-hydroxytetrahydrobiopterin dehydratase activity (EC 4.2.1.96)
Where:
  qDHB = (6R)-L-erythro-6,7-dihydrobiopterin
  PCBD1 tetramer = complex of 4 Homologues of PCBD1
  Homologues of PCBD1 = any of pcbd, PCBD1 (DDB_G0278993)
PMID: 8352282, 8444860, 7744010
Next: step 3

(3) q-dihydrobiopterin + NADH + H+ => tetrahydrobiopterin + NAD+
Equation: qDHB + NADH + H+ → BH4 + NAD
Location: cytosol
Enzyme or catalyst: QDPR dimer, 6,7-dihydropteridine reductase activity (EC 1.5.1.34)
Where:
  QDPR dimer = complex of 2 QDPR
PMID: 3033643, 8262916
Next: step 1

(4) phenylalanine + pyruvate => keto-phenylpyruvate + alanine
Equation: L-Phe + PYR → L-Ala + kPPV
Location: cytosol
Enzyme or catalyst: PXLP-KYAT1 dimer, L-phenylalanine:pyruvate transaminase activity (EC 2.6.1.58)
Where:
  PYR = pyruvate
  L-Ala = L-alanine zwitterion
  kPPV = keto-phenylpyruvate
  PXLP-KYAT1 dimer = complex of 2 PXLP-K247-KYAT1 (ccbl)
  PXLP-K247-KYAT1 (ccbl): with N6-pyridoxal phosphate-L-lysine at 247
PMID: 8294935, 19338303, 7883047, 15364907

(5) IL4I1:FAD oxidises L-Phe to kPPV
Equation: H2O + O2 + L-Phe → H2O2 + NH4+ + kPPV
Location: extracellular region
Enzyme or catalyst: IL4I1:FAD, L-amino-acid oxidase activity (EC 1.4.3.2)
Where:
  IL4I1:FAD = complex of IL4I1 (DDB_G0291301), FAD
PMID: 17356132

Members (6): DDB_G0278993, DDB_G0291301, ccbl, pah, pcbd, qdpr